Protein biosynthesis > ribosome biogenesis > small ribosomal subunit (SSU) > SSU proteome > component RPS13
Oryza brachyantha, MapMan bin assignment (PLAZA 5.0)

Identifier: 17.1.3.1.14
Parent bin: Protein biosynthesis > ribosome biogenesis > small ribosomal subunit (SSU) > SSU proteome

Genes assigned to this bin (3):
- LOC102711992 (40S ribosomal protein S13-2-like)
- OB02G23100
- OB08G11380
